Proteasomal Pup-dependent pathway in Nocardia wallacei

Class: Protein degradation. Proteins placed by automatic annotation (unreviewed entries).

Other members. Genes: prcA (NWFMUON74_32190, A0A7G1KJM2), pup (NWFMUON74_32170, A0A7G1KJN6), pafA (NWFMUON74_32200, A0A7G1KK14), prcB (NWFMUON74_32180, A0A7G1KLK0)
